A KEGG organism pathway
Organism: Klebsiella michiganensis E718 (Prokaryotes > Bacteria > Enterobacteria > Klebsiella)
The steps and any description are KEGG's general ones. This genome's genes are matched to them by orthology.

Reaction sequence 1
1. 5-Phospho-alpha-D-ribose 1-diphosphate <=> 1-(5-Phospho-D-ribosyl)-ATP. 1-(5-Phospho-D-ribosyl)-ATP + Diphosphate <=> ATP + 5-Phospho-alpha-D-ribose 1-diphosphate (R01071, EC 2.4.2.17). Catalysed by ATP phosphoribosyltransferase: A225_3858.
2. 1-(5-Phospho-D-ribosyl)-ATP => Phosphoribosyl-AMP. 1-(5-Phospho-D-ribosyl)-ATP + H2O <=> Phosphoribosyl-AMP + Diphosphate (R04035, EC 3.6.1.31). Catalysed by phosphoribosyl-AMP cyclohydrolase / phosphoribosyl-ATP pyrophosphohydrolase: A225_3865.
3. Phosphoribosyl-AMP => 5-(5-Phospho-D-ribosylaminoformimino)-1-(5-phosphoribosyl)-imidazole-4-carboxamide. Phosphoribosyl-AMP + H2O <=> 5-(5-Phospho-D-ribosylaminoformimino)-1-(5-phosphoribosyl)-imidazole-4-carboxamide (R04037, EC 3.5.4.19). Catalysed by phosphoribosyl-AMP cyclohydrolase / phosphoribosyl-ATP pyrophosphohydrolase: A225_3865.
4. 5-(5-Phospho-D-ribosylaminoformimino)-1-(5-phosphoribosyl)-imidazole-4-carboxamide <=> N-(5'-Phospho-D-1'-ribulosylformimino)-5-amino-1-(5''-phospho-D-ribosyl)-4-imidazolecarboxamide (R04640, EC 5.3.1.16). Catalysed by phosphoribosylformimino-5-aminoimidazole carboxamide ribotide isomerase: A225_3863.
5. N-(5'-Phospho-D-1'-ribulosylformimino)-5-amino-1-(5''-phospho-D-ribosyl)-4-imidazolecarboxamide => D-erythro-1-(Imidazol-4-yl)glycerol 3-phosphate. N-(5'-Phospho-D-1'-ribulosylformimino)-5-amino-1-(5''-phospho-D-ribosyl)-4-imidazolecarboxamide + L-Glutamine <=> D-erythro-1-(Imidazol-4-yl)glycerol 3-phosphate + 1-(5'-Phosphoribosyl)-5-amino-4-imidazolecarboxamide + L-Glutamate (R04558, EC 4.3.2.10). Catalysed by imidazole glycerol-phosphate synthase subunit HisF: A225_3864; imidazole glycerol-phosphate synthase subunit HisH: A225_3862.
6. D-erythro-1-(Imidazol-4-yl)glycerol 3-phosphate => 3-(Imidazol-4-yl)-2-oxopropyl phosphate. D-erythro-1-(Imidazol-4-yl)glycerol 3-phosphate <=> 3-(Imidazol-4-yl)-2-oxopropyl phosphate + H2O (R03457, EC 4.2.1.19). Catalysed by imidazoleglycerol-phosphate dehydratase / histidinol-phosphatase: A225_3861.
7. 3-(Imidazol-4-yl)-2-oxopropyl phosphate <=> L-Histidinol phosphate. L-Histidinol phosphate + 2-Oxoglutarate <=> 3-(Imidazol-4-yl)-2-oxopropyl phosphate + L-Glutamate (R03243, EC 2.6.1.9). Catalysed by histidinol-phosphate aminotransferase: A225_3860.
8. L-Histidinol phosphate => L-Histidinol. L-Histidinol phosphate + H2O <=> L-Histidinol + Orthophosphate (R03013, EC 3.1.3.15). Catalysed by imidazoleglycerol-phosphate dehydratase / histidinol-phosphatase: A225_3861.
9. L-Histidinol => L-Histidinal. L-Histidinol + NAD+ <=> L-Histidinal + NADH + H+ (R03012, EC 1.1.1.23). Catalysed by histidinol dehydrogenase: A225_3859.
10. L-Histidinal => L-Histidine. L-Histidinal + H2O + NAD+ <=> L-Histidine + NADH + H+ (R01163, EC 1.1.1.23). Catalysed by histidinol dehydrogenase: A225_3859.

Reaction sequence 2
1. L-Histidine => Urocanate. L-Histidine <=> Urocanate + Ammonia (R01168, EC 4.3.1.3). Catalysed by histidine ammonia-lyase: A225_1110, A225_1808.
2. Urocanate => 4-Imidazolone-5-propanoate. 4-Imidazolone-5-propanoate <=> Urocanate + H2O (R02914, EC 4.2.1.49). Catalysed by urocanate hydratase: A225_1115, A225_1807.
3. 4-Imidazolone-5-propanoate => N-Formimino-L-glutamate. 4-Imidazolone-5-propanoate + H2O <=> N-Formimino-L-glutamate (R02288, EC 3.5.2.7). Catalysed by imidazolonepropionase: A225_1117, A225_1805.
4. N-Formimino-L-glutamate => N-Formyl-L-glutamate. N-Formimino-L-glutamate + H2O <=> N-Formyl-L-glutamate + Ammonia (R02286, EC 3.5.3.13). Catalysed by formimidoylglutamate deiminase: A225_1107.
5. N-Formyl-L-glutamate => L-Glutamate. N-Formyl-L-glutamate + H2O <=> Formate + L-Glutamate (R00525, EC 3.5.1.68). Catalysed by N-formylglutamate deformylase: A225_1118.

Further reactions
  L-Glutamate + L-Cysteine => gamma-L-Glutamyl-L-cysteine. ATP + L-Glutamate + L-Cysteine <=> ADP + Orthophosphate + gamma-L-Glutamyl-L-cysteine (R00894, EC 6.3.2.2). Catalysed by glutamate---cysteine ligase: A225_4545.

Compounds on the reference map, across all species
L-Glutamate; 2-Oxoglutarate; L-Aspartate; 5-Phospho-alpha-D-ribose 1-diphosphate; L-Histidine; Carnosine; Histamine; N-Formimino-L-glutamate; Urocanate; L-Histidinol; N-Formyl-L-aspartate; N-Formyl-L-glutamate; L-Histidinol phosphate; N(pi)-Methyl-L-histidine; beta-Alanyl-N(pi)-methyl-L-histidine; 3-(Imidazol-4-yl)-2-oxopropyl phosphate; L-Histidinal; 1-(5-Phospho-D-ribosyl)-ATP; Phosphoribosyl-AMP; Imidazole-4-acetate; Imidazol-5-yl-pyruvate; N-Formimino-L-aspartate; 4-Imidazolone-5-propanoate; 1-(5-Phosphoribosyl)imidazole-4-acetate; D-erythro-1-(Imidazol-4-yl)glycerol 3-phosphate; 1-(5'-Phosphoribosyl)-5-amino-4-imidazolecarboxamide; 5-(5-Phospho-D-ribosylaminoformimino)-1-(5-phosphoribosyl)-imidazole-4-carboxamide; N-(5'-Phospho-D-1'-ribulosylformimino)-5-amino-1-(5''-phospho-D-ribosyl)-4-imidazolecarboxamide; N-Methylhistamine; Imidazole-4-acetaldehyde; (1-Ribosylimidazole)-4-acetate; 4-Imidazolone-5-acetate; 4-(beta-Acetylaminoethyl)imidazole; Hydantoin-5-propionate; Imidazole lactate; Ergothioneine; Thiourocanic acid; 4-Oxoglutaramate; Hercynine; Methylimidazole acetaldehyde; Methylimidazoleacetic acid; N-Carbamyl-L-glutamate; Isoglutamine; Formylisoglutamine; Dihydrourocanate; S-(Hercyn-2-yl)-L-cysteine S-oxide; gamma-L-Glutamyl-S-(hercyn-2-yl)-L-cysteine S-oxide

Name of this pathway: Histidine metabolism - Klebsiella michiganensis E718
KEGG pathway koe00340
Class: Metabolism > Amino acid metabolism

Modules complete in this genome
  Histidine biosynthesis, PRPP => histidine (M00026)
  Histidine degradation, histidine => N-formiminoglutamate => glutamate (M00045)

Related pathways
  Pentose phosphate pathway; Purine metabolism; Alanine, aspartate and glutamate metabolism
